Trehalose degradation II

Organism: Fragaria vesca
Source: Plant Reactome R-FVE-1119601; GO: trehalose catabolic process (GO:0005993)

Inferred computationally, by protein orthology, from the curated rice pathway; names of forms and residue numbers follow that pathway's proteins.

Parent pathway: Carbohydrate metabolism

Steps in order:

Reaction 1: alpha,alpha-trehalase
Inputs: H2O + alpha,alpha'-trehalose
Outputs: 2 beta-D-glucose
Location: cytosol
Catalysed by: mrna25101.1-v1.0-hybrid, alpha,alpha-trehalase activity (EC 3.2.1.28)
Where:
  beta-D-glucose = D-glucopyranose
Leads to: step 2

Reaction 2: Glucokinase
Inputs: beta-D-glucose + ATP
Outputs: beta-D-glucose-6-phosphate + ADP + H+
Location: cytosol
Catalysed by: mrna08515.1-v1.0-hybrid, glucokinase activity (EC 2.7.1.2)

Members (2): mrna08515.1-v1.0-hybrid, mrna25101.1-v1.0-hybrid